IMP biosynthesis via de novo pathway in Neoroseomonas alkaliterrae

Class: Purine metabolism. Proteins placed by automatic annotation (unreviewed entries).

Sub-pathway: IMP from 5-formamido-1-(5-phospho-D-ribosyl)imidazole-4-carboxamide
Step 1 of 1: IMP cyclohydrolase (EC 3.5.4.10); phosphoribosylaminoimidazolecarboxamide formyltransferase (EC 2.1.2.3). Genes: purH (FHS88_000259, A0A840XN43)
  IMP + H2O = 5-formamido-1-(5-phospho-D-ribosyl)imidazole-4-carboxamide [RHEA:18445]
  (6R)-10-formyltetrahydrofolate + 5-amino-1-(5-phospho-beta-D-ribosyl)imidazole-4-carboxamide = 5-formamido-1-(5-phospho-D-ribosyl)imidazole-4-carboxamide + (6S)-5,6,7,8-tetrahydrofolate [RHEA:22192]

Sub-pathway: N(1)-(5-phospho-D-ribosyl)glycinamide from 5-phospho-alpha-D-ribose 1-diphosphate
Step 1 of 2: amidophosphoribosyltransferase (EC 2.4.2.14). Genes: purF (FHS88_001468, A0A840Y5H0)
  5-phospho-beta-D-ribosylamine + L-glutamate + diphosphate = 5-phospho-alpha-D-ribose 1-diphosphate + L-glutamine + H2O [RHEA:14905]
Step 2 of 2: phosphoribosylamine--glycine ligase (EC 6.3.4.13). Genes: purD (FHS88_000142, A0A840Y052)
  5-phospho-beta-D-ribosylamine + glycine + ATP = N(1)-(5-phospho-beta-D-ribosyl)glycinamide + ADP + phosphate + H(+) [RHEA:17453]

Sub-pathway: N(2)-formyl-N(1)-(5-phospho-D-ribosyl)glycinamide from N(1)-(5-phospho-D-ribosyl)glycinamide (10-formyl THF route)
Step 1 of 1: phosphoribosylglycinamide formyltransferase 1 (EC 2.1.2.2). Genes: purN (FHS88_001402, A0A840XYP4)
  N(1)-(5-phospho-beta-D-ribosyl)glycinamide + (6R)-10-formyltetrahydrofolate = N(2)-formyl-N(1)-(5-phospho-beta-D-ribosyl)glycinamide + (6S)-5,6,7,8-tetrahydrofolate + H(+) [RHEA:15053]

Sub-pathway: 5-amino-1-(5-phospho-D-ribosyl)imidazole from N(2)-formyl-N(1)-(5-phospho-D-ribosyl)glycinamide
Step 1 of 2: phosphoribosylformylglycinamidine synthase (EC 6.3.5.3). Genes: purL (FHS88_001713, A0A840XM06), purS (FHS88_001717, A0A840Y4N6)
  N(2)-formyl-N(1)-(5-phospho-beta-D-ribosyl)glycinamide + L-glutamine + ATP + H2O = 2-formamido-N(1)-(5-O-phospho-beta-D-ribosyl)acetamidine + L-glutamate + ADP + phosphate + H(+) [RHEA:17129]
Step 1 of 2: phosphoribosylformylglycinamidine synthase (EC 6.3.5.3); glutaminase (EC 3.5.1.2). Genes: purQ (FHS88_001715, A0A840XRN5)
  N(2)-formyl-N(1)-(5-phospho-beta-D-ribosyl)glycinamide + L-glutamine + ATP + H2O = 2-formamido-N(1)-(5-O-phospho-beta-D-ribosyl)acetamidine + L-glutamate + ADP + phosphate + H(+) [RHEA:17129]
  L-glutamine + H2O = L-glutamate + NH4(+) [RHEA:15889]
Step 2 of 2: phosphoribosylformylglycinamidine cyclo-ligase (EC 6.3.3.1). Genes: purM (FHS88_001401, A0A840XMZ6)
  2-formamido-N(1)-(5-O-phospho-beta-D-ribosyl)acetamidine + ATP = 5-amino-1-(5-phospho-beta-D-ribosyl)imidazole + ADP + phosphate + H(+) [RHEA:23032]

Sub-pathway: 5-amino-1-(5-phospho-D-ribosyl)imidazole-4-carboxylate from 5-amino-1-(5-phospho-D-ribosyl)imidazole (N5-CAIR route)
Step 1 of 2: 5-(carboxyamino)imidazole ribonucleotide synthase (EC 6.3.4.18). Genes: purK (FHS88_002241, A0A840XNG1)
  5-amino-1-(5-phospho-beta-D-ribosyl)imidazole + hydrogencarbonate + ATP = 5-carboxyamino-1-(5-phospho-D-ribosyl)imidazole + ADP + phosphate + 2 H(+) [RHEA:19317]
Step 2 of 2: 5-(carboxyamino)imidazole ribonucleotide mutase (EC 5.4.99.18). Genes: purE (FHS88_002240, A0A840Y8C3)
  5-carboxyamino-1-(5-phospho-D-ribosyl)imidazole + H(+) = 5-amino-1-(5-phospho-D-ribosyl)imidazole-4-carboxylate [RHEA:13193]

Sub-pathway: 5-amino-1-(5-phospho-D-ribosyl)imidazole-4-carboxamide from 5-amino-1-(5-phospho-D-ribosyl)imidazole-4-carboxylate
Step 1 of 2: phosphoribosylaminoimidazolesuccinocarboxamide synthase (EC 6.3.2.6). Genes: purC (FHS88_001718, A0A840Y679)
  5-amino-1-(5-phospho-D-ribosyl)imidazole-4-carboxylate + L-aspartate + ATP = (2S)-2-[5-amino-1-(5-phospho-beta-D-ribosyl)imidazole-4-carboxamido]succinate + ADP + phosphate + 2 H(+) [RHEA:22628]
Step 2 of 2: adenylosuccinate lyase (EC 4.3.2.2). Genes: FHS88_001721 (A0A840XNV4)
  (2S)-2-[5-amino-1-(5-phospho-beta-D-ribosyl)imidazole-4-carboxamido]succinate = 5-amino-1-(5-phospho-beta-D-ribosyl)imidazole-4-carboxamide + fumarate [RHEA:23920]
  N(6)-(1,2-dicarboxyethyl)-AMP = fumarate + AMP [RHEA:16853]
